L-histidine degradation into L-glutamate in Polymorphospora rubra

Class: Amino-acid degradation. Proteins placed by automatic annotation (unreviewed entries).

Sub-pathway: N-formimidoyl-L-glutamate from L-histidine
Step 1 of 3: histidine ammonia-lyase (EC 4.3.1.3). Genes: hutH (Prubr_12200, A0A810MW43)
  L-histidine = trans-urocanate + NH4(+) [RHEA:21232]
Step 2 of 3: urocanate hydratase (EC 4.2.1.49). Genes: hutU (Prubr_12150, A0A810MUD8)
  4-imidazolone-5-propanoate = trans-urocanate + H2O [RHEA:13101]
Step 3 of 3: imidazolonepropionase (EC 3.5.2.7). Genes: hutI (Prubr_12190, A0A810MXX2)
  4-imidazolone-5-propanoate + H2O = N-formimidoyl-L-glutamate [RHEA:23660]
